Oryza sativa japonica Nipponbare: enzymatic reactions outside pathways, EC 1.17

Source: RiceCyc

Reactions:
- a 2'-deoxyribonucleoside diphosphate + a thioredoxin disulfide + H2O <=> a ribonucleoside diphosphate + a reduced thioredoxin (EC 1.17.4.1; RIBONUCLEOSIDE-DIP-REDUCTI-RXN)
   enzyme: ribonucleoside-diphosphate reductase, encoded by LOC_Os06g03720.1 (LOC_OS06G03720.1), LOC_Os06g07210.1 (LOC_OS06G07210.1), LOC_Os06g14620.1 (LOC_OS06G14620.1), LOC_Os02g56100.1 (LOC_OS02G56100.1)
- Δ3-isopentenyl-PP + NAD(P)+ + H2O <=> (E)-4-hydroxy-3-methylbut 2-en-1-yl diphosphate + NAD(P)H (EC 1.17.1.2; 1.17.1.2-RXN)
   enzyme: 4-hydroxy-3-methylbut-2-enyl diphosphate reductase, encoded by LOC_Os03g52170.1 (LOC_OS03G52170.1); located in plastid; evidence: experimental, PMID 17634747
